Organism: Atlantibacter hermannii NBRC 105704. Proteins placed by automatic annotation (unreviewed entries).

Sub-pathway: phosphatidylethanolamine from CDP-diacylglycerol
Step 2 of 2: phosphatidylserine decarboxylase (EC 4.1.1.65). Genes: psd (EH105704_02_00890, H5UZA2)
  a 1,2-diacyl-sn-glycero-3-phospho-L-serine + H(+) = a 1,2-diacyl-sn-glycero-3-phosphoethanolamine + CO2 [RHEA:20828]

Pathway: phosphatidylethanolamine biosynthesis (phospholipid metabolism) in Atlantibacter hermannii NBRC 105704.
